Organism: Oryza nivara
Source: PlantRegMap (part 1 of 8)
Method: promoter scan with the factor's binding motif, no further support

Genes with the motif in their promoter (14788):
EPlONIG00000000027, EPlONIG00000000028, EPlONIG00000000039, EPlONIG00000000040, EPlONIG00000000042, EPlONIG00000000043, EPlONIG00000000044, EPlONIG00000000053, EPlONIG00000000055, EPlONIG00000000056, EPlONIG00000000064, EPlONIG00000000078, EPlONIG00000000080, EPlONIG00000000090, EPlONIG00000000101, EPlONIG00000000126, EPlONIG00000000129, EPlONIG00000000140, EPlONIG00000000178, EPlONIG00000000192, EPlONIG00000000205, EPlONIG00000000212, EPlONIG00000000221, EPlONIG00000000233, EPlONIG00000000239,
EPlONIG00000000247, EPlONIG00000000261, EPlONIG00000000282, EPlONIG00000000294, EPlONIG00000000328, EPlONIG00000000329, EPlONIG00000000342, EPlONIG00000000391, EPlONIG00000000407, EPlONIG00000000470, EPlONIG00000000478, EPlONIG00000000479, EPlONIG00000000485, EPlONIG00000000534, EPlONIG00000000600, EPlONIG00000000625, EPlONIG00000000630, EPlONIG00000000632, EPlONIG00000000638, EPlONIG00000000639, EPlONIG00000000655, EPlONIG00000000696, EPlONIG00000000698, EPlONIG00000000707, EPlONIG00000000736,
EPlONIG00000000743, EPlONIG00000000744, EPlONIG00000000761, EPlONIG00000000766, EPlONIG00000000774, EPlONIG00000000795, EPlONIG00000000797, EPlONIG00000000800, EPlONIG00000000801, EPlONIG00000000802, EPlONIG00000000807, EPlONIG00000000850, EPlONIG00000000859, EPlONIG00000000860, EPlONIG00000000861, EPlONIG00000000868, EPlONIG00000000874, EPlONIG00000000883, EPlONIG00000000892, EPlONIG00000000912, EPlONIG00000000942, EPlONIG00000000944, EPlONIG00000000945, EPlONIG00000000960, EPlONIG00000000967,
EPlONIG00000000968, EPlONIG00000000989, EPlONIG00000001005, EPlONIG00000001013, EPlONIG00000001015, EPlONIG00000001016, EPlONIG00000001068, EPlONIG00000001072, EPlONIG00000001117, EPlONIG00000001136, EPlONIG00000001141, EPlONIG00000001143, EPlONIG00000001144, EPlONIG00000001177, EPlONIG00000001182, EPlONIG00000001191, EPlONIG00000001195, EPlONIG00000001198, EPlONIG00000001212, EPlONIG00000001231, EPlONIG00000001247, EPlONIG00000001288, EPlONIG00000001301, EPlONIG00000001315, EPlONIG00000001321,
EPlONIG00000001327, EPlONIG00000001349, EPlONIG00000001363, EPlONIG00000001389, EPlONIG00000001402, EPlONIG00000001404, EPlONIG00000001405, EPlONIG00000001442, EPlONIG00000001459, EPlONIG00000001491, EPlONIG00000001500, EPlONIG00000001504, EPlONIG00000001518, EPlONIG00000001520, EPlONIG00000001525, EPlONIG00000001529, EPlONIG00000001558, EPlONIG00000001567, EPlONIG00000001577, EPlONIG00000001583, EPlONIG00000001591, EPlONIG00000001662, EPlONIG00000001668, EPlONIG00000001670, EPlONIG00000001681,
EPlONIG00000001683, EPlONIG00000001694, EPlONIG00000001698, EPlONIG00000001703, EPlONIG00000001705, EPlONIG00000001706, EPlONIG00000001713, EPlONIG00000001728, EPlONIG00000001731, EPlONIG00000001733, EPlONIG00000001751, EPlONIG00000001766, EPlONIG00000001777, EPlONIG00000001785, EPlONIG00000001795, EPlONIG00000001819, EPlONIG00000001821, EPlONIG00000001824, EPlONIG00000001830, EPlONIG00000001841, EPlONIG00000001857, EPlONIG00000001861, EPlONIG00000001886, EPlONIG00000001895, EPlONIG00000001896,
EPlONIG00000001915, EPlONIG00000001932, EPlONIG00000001946, EPlONIG00000001947, EPlONIG00000001957, ONIVA01G00090, ONIVA01G00150, ONIVA01G00190, ONIVA01G00230, ONIVA01G00250, ONIVA01G00260, ONIVA01G00290, ONIVA01G00340, ONIVA01G00350, ONIVA01G00390, ONIVA01G00420, ONIVA01G00430, ONIVA01G00470, ONIVA01G00480, ONIVA01G00490, ONIVA01G00500, ONIVA01G00530, ONIVA01G00570, ONIVA01G00590, ONIVA01G00620,
ONIVA01G00630, ONIVA01G00700, ONIVA01G00810, ONIVA01G00820, ONIVA01G00830, ONIVA01G00840, ONIVA01G00860, ONIVA01G00870, ONIVA01G00890, ONIVA01G00900, ONIVA01G00910, ONIVA01G00980, ONIVA01G01010, ONIVA01G01020, ONIVA01G01050, ONIVA01G01090, ONIVA01G01100, ONIVA01G01150, ONIVA01G01170, ONIVA01G01240, ONIVA01G01260, ONIVA01G01310, ONIVA01G01350, ONIVA01G01360, ONIVA01G01370,
ONIVA01G01380, ONIVA01G01420, ONIVA01G01480, ONIVA01G01490, ONIVA01G01500, ONIVA01G01540, ONIVA01G01580, ONIVA01G01590, ONIVA01G01620, ONIVA01G01650, ONIVA01G01680, ONIVA01G01690, ONIVA01G01760, ONIVA01G01770, ONIVA01G01780, ONIVA01G01910, ONIVA01G01940, ONIVA01G01950, ONIVA01G02020, ONIVA01G02050, ONIVA01G02120, ONIVA01G02140, ONIVA01G02170, ONIVA01G02180, ONIVA01G02210,
ONIVA01G02300, ONIVA01G02320, ONIVA01G02390, ONIVA01G02400, ONIVA01G02430, ONIVA01G02490, ONIVA01G02510, ONIVA01G02520, ONIVA01G02530, ONIVA01G02540, ONIVA01G02550, ONIVA01G02560, ONIVA01G02570, ONIVA01G02580, ONIVA01G02590, ONIVA01G02630, ONIVA01G02680, ONIVA01G02730, ONIVA01G02790, ONIVA01G02810, ONIVA01G02830, ONIVA01G02880, ONIVA01G02900, ONIVA01G02920, ONIVA01G02930,
ONIVA01G02940, ONIVA01G02950, ONIVA01G02960, ONIVA01G03020, ONIVA01G03030, ONIVA01G03040, ONIVA01G03060, ONIVA01G03080, ONIVA01G03110, ONIVA01G03130, ONIVA01G03160, ONIVA01G03170, ONIVA01G03190, ONIVA01G03210, ONIVA01G03270, ONIVA01G03280, ONIVA01G03310, ONIVA01G03320, ONIVA01G03330, ONIVA01G03350, ONIVA01G03370, ONIVA01G03400, ONIVA01G03410, ONIVA01G03420, ONIVA01G03430,
ONIVA01G03440, ONIVA01G03460, ONIVA01G03490, ONIVA01G03530, ONIVA01G03630, ONIVA01G03640, ONIVA01G03670, ONIVA01G03680, ONIVA01G03690, ONIVA01G03720, ONIVA01G03770, ONIVA01G03780, ONIVA01G03790, ONIVA01G03860, ONIVA01G03870, ONIVA01G03880, ONIVA01G03890, ONIVA01G03910, ONIVA01G03920, ONIVA01G03940, ONIVA01G03950, ONIVA01G03960, ONIVA01G03980, ONIVA01G04030, ONIVA01G04040,
ONIVA01G04050, ONIVA01G04060, ONIVA01G04080, ONIVA01G04090, ONIVA01G04100, ONIVA01G04120, ONIVA01G04130, ONIVA01G04140, ONIVA01G04150, ONIVA01G04160, ONIVA01G04170, ONIVA01G04180, ONIVA01G04200, ONIVA01G04210, ONIVA01G04220, ONIVA01G04260, ONIVA01G04270, ONIVA01G04290, ONIVA01G04320, ONIVA01G04330, ONIVA01G04360, ONIVA01G04380, ONIVA01G04400, ONIVA01G04410, ONIVA01G04460,
ONIVA01G04470, ONIVA01G04480, ONIVA01G04490, ONIVA01G04520, ONIVA01G04530, ONIVA01G04560, ONIVA01G04590, ONIVA01G04620, ONIVA01G04630, ONIVA01G04670, ONIVA01G04680, ONIVA01G04720, ONIVA01G04750, ONIVA01G04800, ONIVA01G04810, ONIVA01G04820, ONIVA01G04830, ONIVA01G04870, ONIVA01G04890, ONIVA01G04940, ONIVA01G04950, ONIVA01G05040, ONIVA01G05050, ONIVA01G05080, ONIVA01G05100,
ONIVA01G05140, ONIVA01G05160, ONIVA01G05170, ONIVA01G05200, ONIVA01G05230, ONIVA01G05240, ONIVA01G05290, ONIVA01G05380, ONIVA01G05390, ONIVA01G05400, ONIVA01G05420, ONIVA01G05440, ONIVA01G05450, ONIVA01G05480, ONIVA01G05490, ONIVA01G05520, ONIVA01G05540, ONIVA01G05550, ONIVA01G05570, ONIVA01G05590, ONIVA01G05600, ONIVA01G05630, ONIVA01G05650, ONIVA01G05660, ONIVA01G05690,
ONIVA01G05730, ONIVA01G05760, ONIVA01G05800, ONIVA01G05840, ONIVA01G05870, ONIVA01G05880, ONIVA01G05900, ONIVA01G05920, ONIVA01G05930, ONIVA01G05940, ONIVA01G05950, ONIVA01G05960, ONIVA01G05980, ONIVA01G05990, ONIVA01G06000, ONIVA01G06030, ONIVA01G06040, ONIVA01G06060, ONIVA01G06080, ONIVA01G06110, ONIVA01G06130, ONIVA01G06150, ONIVA01G06160, ONIVA01G06180, ONIVA01G06220,
ONIVA01G06230, ONIVA01G06240, ONIVA01G06250, ONIVA01G06260, ONIVA01G06270, ONIVA01G06280, ONIVA01G06290, ONIVA01G06300, ONIVA01G06330, ONIVA01G06340, ONIVA01G06380, ONIVA01G06390, ONIVA01G06400, ONIVA01G06420, ONIVA01G06440, ONIVA01G06460, ONIVA01G06490, ONIVA01G06500, ONIVA01G06510, ONIVA01G06540, ONIVA01G06560, ONIVA01G06570, ONIVA01G06600, ONIVA01G06630, ONIVA01G06670,
ONIVA01G06710, ONIVA01G06720, ONIVA01G06760, ONIVA01G06770, ONIVA01G06780, ONIVA01G06790, ONIVA01G06840, ONIVA01G06850, ONIVA01G06880, ONIVA01G06900, ONIVA01G06930, ONIVA01G06940, ONIVA01G06950, ONIVA01G06960, ONIVA01G07000, ONIVA01G07040, ONIVA01G07050, ONIVA01G07060, ONIVA01G07070, ONIVA01G07100, ONIVA01G07180, ONIVA01G07200, ONIVA01G07220, ONIVA01G07230, ONIVA01G07250,
ONIVA01G07260, ONIVA01G07270, ONIVA01G07280, ONIVA01G07290, ONIVA01G07300, ONIVA01G07320, ONIVA01G07340, ONIVA01G07390, ONIVA01G07400, ONIVA01G07440, ONIVA01G07450, ONIVA01G07480, ONIVA01G07510, ONIVA01G07520, ONIVA01G07550, ONIVA01G07580, ONIVA01G07610, ONIVA01G07630, ONIVA01G07650, ONIVA01G07660, ONIVA01G07670, ONIVA01G07700, ONIVA01G07720, ONIVA01G07730, ONIVA01G07750,
ONIVA01G07760, ONIVA01G07870, ONIVA01G07910, ONIVA01G07920, ONIVA01G07940, ONIVA01G07950, ONIVA01G07970, ONIVA01G07980, ONIVA01G07990, ONIVA01G08010, ONIVA01G08030, ONIVA01G08090, ONIVA01G08100, ONIVA01G08110, ONIVA01G08160, ONIVA01G08170, ONIVA01G08180, ONIVA01G08190, ONIVA01G08200, ONIVA01G08210, ONIVA01G08220, ONIVA01G08230, ONIVA01G08240, ONIVA01G08260, ONIVA01G08270,
ONIVA01G08300, ONIVA01G08330, ONIVA01G08340, ONIVA01G08350, ONIVA01G08370, ONIVA01G08390, ONIVA01G08400, ONIVA01G08450, ONIVA01G08460, ONIVA01G08490, ONIVA01G08510, ONIVA01G08530, ONIVA01G08540, ONIVA01G08560, ONIVA01G08580, ONIVA01G08590, ONIVA01G08630, ONIVA01G08640, ONIVA01G08680, ONIVA01G08710, ONIVA01G08720, ONIVA01G08730, ONIVA01G08760, ONIVA01G08780, ONIVA01G08820,
ONIVA01G08830, ONIVA01G08840, ONIVA01G08850, ONIVA01G08860, ONIVA01G08870, ONIVA01G08910, ONIVA01G08950, ONIVA01G08990, ONIVA01G09060, ONIVA01G09110, ONIVA01G09150, ONIVA01G09160, ONIVA01G09180, ONIVA01G09190, ONIVA01G09220, ONIVA01G09250, ONIVA01G09340, ONIVA01G09400, ONIVA01G09410, ONIVA01G09470, ONIVA01G09510, ONIVA01G09520, ONIVA01G09550, ONIVA01G09570, ONIVA01G09580,
ONIVA01G09590, ONIVA01G09640, ONIVA01G09650, ONIVA01G09670, ONIVA01G09730, ONIVA01G09780, ONIVA01G09790, ONIVA01G09820, ONIVA01G09850, ONIVA01G09860, ONIVA01G09880, ONIVA01G09900, ONIVA01G09950, ONIVA01G09960, ONIVA01G09980, ONIVA01G10000, ONIVA01G10010, ONIVA01G10020, ONIVA01G10030, ONIVA01G10040, ONIVA01G10050, ONIVA01G10060, ONIVA01G10080, ONIVA01G10090, ONIVA01G10200,
ONIVA01G10230, ONIVA01G10290, ONIVA01G10380, ONIVA01G10430, ONIVA01G10460, ONIVA01G10470, ONIVA01G10530, ONIVA01G10550, ONIVA01G10560, ONIVA01G10600, ONIVA01G10620, ONIVA01G10640, ONIVA01G10670, ONIVA01G10680, ONIVA01G10690, ONIVA01G10700, ONIVA01G10710, ONIVA01G10730, ONIVA01G10740, ONIVA01G10800, ONIVA01G10810, ONIVA01G10840, ONIVA01G10900, ONIVA01G10930, ONIVA01G10940,
ONIVA01G10960, ONIVA01G10980, ONIVA01G11030, ONIVA01G11040, ONIVA01G11050, ONIVA01G11060, ONIVA01G11140, ONIVA01G11150, ONIVA01G11200, ONIVA01G11210, ONIVA01G11250, ONIVA01G11270, ONIVA01G11280, ONIVA01G11290, ONIVA01G11320, ONIVA01G11360, ONIVA01G11370, ONIVA01G11380, ONIVA01G11390, ONIVA01G11400, ONIVA01G11430, ONIVA01G11440, ONIVA01G11450, ONIVA01G11470, ONIVA01G11480,
ONIVA01G11490, ONIVA01G11500, ONIVA01G11510, ONIVA01G11560, ONIVA01G11570, ONIVA01G11590, ONIVA01G11600, ONIVA01G11630, ONIVA01G11640, ONIVA01G11650, ONIVA01G11660, ONIVA01G11670, ONIVA01G11680, ONIVA01G11690, ONIVA01G11710, ONIVA01G11720, ONIVA01G11740, ONIVA01G11750, ONIVA01G11760, ONIVA01G11800, ONIVA01G11810, ONIVA01G11820, ONIVA01G11850, ONIVA01G11860, ONIVA01G11880,
ONIVA01G11930, ONIVA01G11960, ONIVA01G11970, ONIVA01G11980, ONIVA01G11990, ONIVA01G12000, ONIVA01G12010, ONIVA01G12020, ONIVA01G12030, ONIVA01G12060, ONIVA01G12100, ONIVA01G12110, ONIVA01G12120, ONIVA01G12150, ONIVA01G12160, ONIVA01G12200, ONIVA01G12210, ONIVA01G12220, ONIVA01G12260, ONIVA01G12310, ONIVA01G12350, ONIVA01G12370, ONIVA01G12390, ONIVA01G12400, ONIVA01G12410,
ONIVA01G12430, ONIVA01G12440, ONIVA01G12470, ONIVA01G12500, ONIVA01G12520, ONIVA01G12600, ONIVA01G12630, ONIVA01G12660, ONIVA01G12670, ONIVA01G12690, ONIVA01G12700, ONIVA01G12710, ONIVA01G12750, ONIVA01G12760, ONIVA01G12770, ONIVA01G12800, ONIVA01G12810, ONIVA01G12840, ONIVA01G12870, ONIVA01G12890, ONIVA01G12900, ONIVA01G12920, ONIVA01G12930, ONIVA01G12940, ONIVA01G12950,
ONIVA01G12970, ONIVA01G12990, ONIVA01G13010, ONIVA01G13020, ONIVA01G13060, ONIVA01G13070, ONIVA01G13080, ONIVA01G13130, ONIVA01G13150, ONIVA01G13170, ONIVA01G13180, ONIVA01G13190, ONIVA01G13290, ONIVA01G13320, ONIVA01G13360, ONIVA01G13370, ONIVA01G13400, ONIVA01G13430, ONIVA01G13450, ONIVA01G13470, ONIVA01G13490, ONIVA01G13500, ONIVA01G13510, ONIVA01G13520, ONIVA01G13540,
ONIVA01G13560, ONIVA01G13580, ONIVA01G13590, ONIVA01G13600, ONIVA01G13620, ONIVA01G13640, ONIVA01G13650, ONIVA01G13670, ONIVA01G13690, ONIVA01G13720, ONIVA01G13770, ONIVA01G13780, ONIVA01G13800, ONIVA01G13810, ONIVA01G13820, ONIVA01G13840, ONIVA01G13860, ONIVA01G13870, ONIVA01G13880, ONIVA01G13930, ONIVA01G13940, ONIVA01G13980, ONIVA01G14000, ONIVA01G14010, ONIVA01G14040,
ONIVA01G14050, ONIVA01G14080, ONIVA01G14090, ONIVA01G14110, ONIVA01G14140, ONIVA01G14160, ONIVA01G14180, ONIVA01G14220, ONIVA01G14230, ONIVA01G14250, ONIVA01G14280, ONIVA01G14310, ONIVA01G14320, ONIVA01G14330, ONIVA01G14340, ONIVA01G14370, ONIVA01G14380, ONIVA01G14390, ONIVA01G14410, ONIVA01G14420, ONIVA01G14480, ONIVA01G14510, ONIVA01G14530, ONIVA01G14580, ONIVA01G14600,
ONIVA01G14610, ONIVA01G14750, ONIVA01G14770, ONIVA01G14790, ONIVA01G14820, ONIVA01G14850, ONIVA01G14860, ONIVA01G14890, ONIVA01G14910, ONIVA01G14920, ONIVA01G14930, ONIVA01G14990, ONIVA01G15000, ONIVA01G15080, ONIVA01G15090, ONIVA01G15110, ONIVA01G15170, ONIVA01G15190, ONIVA01G15200, ONIVA01G15230, ONIVA01G15280, ONIVA01G15290, ONIVA01G15310, ONIVA01G15330, ONIVA01G15340,
ONIVA01G15350, ONIVA01G15380, ONIVA01G15390, ONIVA01G15400, ONIVA01G15410, ONIVA01G15470, ONIVA01G15480, ONIVA01G15500, ONIVA01G15550, ONIVA01G15590, ONIVA01G15620, ONIVA01G15630, ONIVA01G15660, ONIVA01G15680, ONIVA01G15700, ONIVA01G15710, ONIVA01G15810, ONIVA01G15820, ONIVA01G15830, ONIVA01G15860, ONIVA01G15870, ONIVA01G15880, ONIVA01G15920, ONIVA01G15960, ONIVA01G15970,
ONIVA01G16020, ONIVA01G16080, ONIVA01G16150, ONIVA01G16190, ONIVA01G16220, ONIVA01G16250, ONIVA01G16300, ONIVA01G16310, ONIVA01G16320, ONIVA01G16340, ONIVA01G16380, ONIVA01G16390, ONIVA01G16410, ONIVA01G16480, ONIVA01G16510, ONIVA01G16540, ONIVA01G16550, ONIVA01G16590, ONIVA01G16600, ONIVA01G16630, ONIVA01G16710, ONIVA01G16720, ONIVA01G16800, ONIVA01G16810, ONIVA01G16830,
ONIVA01G16880, ONIVA01G16900, ONIVA01G16910, ONIVA01G16940, ONIVA01G16960, ONIVA01G17010, ONIVA01G17020, ONIVA01G17030, ONIVA01G17050, ONIVA01G17090, ONIVA01G17110, ONIVA01G17120, ONIVA01G17150, ONIVA01G17200, ONIVA01G17250, ONIVA01G17270, ONIVA01G17290, ONIVA01G17350, ONIVA01G17360, ONIVA01G17420, ONIVA01G17450, ONIVA01G17470, ONIVA01G17520, ONIVA01G17530, ONIVA01G17540,
ONIVA01G17640, ONIVA01G17650, ONIVA01G17660, ONIVA01G17670, ONIVA01G17710, ONIVA01G17720, ONIVA01G17760, ONIVA01G17870, ONIVA01G17940, ONIVA01G17950, ONIVA01G17970, ONIVA01G17980, ONIVA01G18000, ONIVA01G18040, ONIVA01G18050, ONIVA01G18060, ONIVA01G18090, ONIVA01G18110, ONIVA01G18150, ONIVA01G18160, ONIVA01G18200, ONIVA01G18260, ONIVA01G18290, ONIVA01G18480, ONIVA01G18500,
ONIVA01G18520, ONIVA01G18580, ONIVA01G18590, ONIVA01G18610, ONIVA01G18640, ONIVA01G18650, ONIVA01G18680, ONIVA01G18710, ONIVA01G18720, ONIVA01G18760, ONIVA01G18820, ONIVA01G18840, ONIVA01G18850, ONIVA01G18870, ONIVA01G18880, ONIVA01G18890, ONIVA01G18900, ONIVA01G18910, ONIVA01G18940, ONIVA01G18950, ONIVA01G18960, ONIVA01G18990, ONIVA01G19000, ONIVA01G19030, ONIVA01G19080,
ONIVA01G19140, ONIVA01G19170, ONIVA01G19220, ONIVA01G19230, ONIVA01G19270, ONIVA01G19290, ONIVA01G19360, ONIVA01G19410, ONIVA01G19420, ONIVA01G19440, ONIVA01G19460, ONIVA01G19470, ONIVA01G19480, ONIVA01G19500, ONIVA01G19510, ONIVA01G19550, ONIVA01G19620, ONIVA01G19630, ONIVA01G19650, ONIVA01G19750, ONIVA01G19770, ONIVA01G19780, ONIVA01G19790, ONIVA01G19800, ONIVA01G19810,
ONIVA01G19890, ONIVA01G19900, ONIVA01G19910, ONIVA01G20040, ONIVA01G20060, ONIVA01G20090, ONIVA01G20120, ONIVA01G20170, ONIVA01G20190, ONIVA01G20200, ONIVA01G20210, ONIVA01G20220, ONIVA01G20230, ONIVA01G20240, ONIVA01G20270, ONIVA01G20280, ONIVA01G20320, ONIVA01G20330, ONIVA01G20340, ONIVA01G20360, ONIVA01G20380, ONIVA01G20390, ONIVA01G20400, ONIVA01G20430, ONIVA01G20460,
ONIVA01G20510, ONIVA01G20530, ONIVA01G20580, ONIVA01G20590, ONIVA01G20630, ONIVA01G20640, ONIVA01G20650, ONIVA01G20660, ONIVA01G20700, ONIVA01G20710, ONIVA01G20790, ONIVA01G20820, ONIVA01G20830, ONIVA01G20840, ONIVA01G20890, ONIVA01G20910, ONIVA01G20920, ONIVA01G20930, ONIVA01G20970, ONIVA01G21020, ONIVA01G21030, ONIVA01G21040, ONIVA01G21050, ONIVA01G21100, ONIVA01G21120,
ONIVA01G21200, ONIVA01G21210, ONIVA01G21230, ONIVA01G21240, ONIVA01G21250, ONIVA01G21300, ONIVA01G21320, ONIVA01G21330, ONIVA01G21350, ONIVA01G21360, ONIVA01G21400, ONIVA01G21430, ONIVA01G21440, ONIVA01G21450, ONIVA01G21460, ONIVA01G21470, ONIVA01G21480, ONIVA01G21490, ONIVA01G21500, ONIVA01G21510, ONIVA01G21520, ONIVA01G21560, ONIVA01G21570, ONIVA01G21580, ONIVA01G21590,
ONIVA01G21620, ONIVA01G21630, ONIVA01G21640, ONIVA01G21650, ONIVA01G21670, ONIVA01G21680, ONIVA01G21690, ONIVA01G21700, ONIVA01G21720, ONIVA01G21730, ONIVA01G21740, ONIVA01G21770, ONIVA01G21780, ONIVA01G21790, ONIVA01G21810, ONIVA01G21880, ONIVA01G21940, ONIVA01G21970, ONIVA01G22000, ONIVA01G22040, ONIVA01G22050, ONIVA01G22120, ONIVA01G22140, ONIVA01G22170, ONIVA01G22180,
ONIVA01G22190, ONIVA01G22210, ONIVA01G22260, ONIVA01G22270, ONIVA01G22280, ONIVA01G22360, ONIVA01G22420, ONIVA01G22440, ONIVA01G22450, ONIVA01G22490, ONIVA01G22520, ONIVA01G22530, ONIVA01G22540, ONIVA01G22550, ONIVA01G22620, ONIVA01G22630, ONIVA01G22640, ONIVA01G22650, ONIVA01G22690, ONIVA01G22720, ONIVA01G22730, ONIVA01G22750, ONIVA01G22770, ONIVA01G22790, ONIVA01G22800,
ONIVA01G22810, ONIVA01G22820, ONIVA01G22850, ONIVA01G22880, ONIVA01G22890, ONIVA01G23000, ONIVA01G23020, ONIVA01G23040, ONIVA01G23050, ONIVA01G23080, ONIVA01G23090, ONIVA01G23100, ONIVA01G23120, ONIVA01G23130, ONIVA01G23170, ONIVA01G23200, ONIVA01G23240, ONIVA01G23260, ONIVA01G23340, ONIVA01G23360, ONIVA01G23390, ONIVA01G23400, ONIVA01G23440, ONIVA01G23450, ONIVA01G23470,
ONIVA01G23530, ONIVA01G23540, ONIVA01G23560, ONIVA01G23590, ONIVA01G23600, ONIVA01G23640, ONIVA01G23670, ONIVA01G23690, ONIVA01G23710, ONIVA01G23730, ONIVA01G23750, ONIVA01G23760, ONIVA01G23770, ONIVA01G23790, ONIVA01G23800, ONIVA01G23810, ONIVA01G23820, ONIVA01G23850, ONIVA01G23860, ONIVA01G23870, ONIVA01G23880, ONIVA01G23900, ONIVA01G23910, ONIVA01G23920, ONIVA01G23930,
ONIVA01G23940, ONIVA01G23960, ONIVA01G23970, ONIVA01G24050, ONIVA01G24060, ONIVA01G24090, ONIVA01G24100, ONIVA01G24110, ONIVA01G24150, ONIVA01G24190, ONIVA01G24210, ONIVA01G24220, ONIVA01G24270, ONIVA01G24280, ONIVA01G24330, ONIVA01G24390, ONIVA01G24400, ONIVA01G24420, ONIVA01G24430, ONIVA01G24440, ONIVA01G24460, ONIVA01G24470, ONIVA01G24480, ONIVA01G24500, ONIVA01G24510,
ONIVA01G24530, ONIVA01G24560, ONIVA01G24610, ONIVA01G24620, ONIVA01G24640, ONIVA01G24660, ONIVA01G24720, ONIVA01G24760, ONIVA01G24770, ONIVA01G24790, ONIVA01G24820, ONIVA01G24840, ONIVA01G24860, ONIVA01G24870, ONIVA01G24900, ONIVA01G24910, ONIVA01G24940, ONIVA01G24990, ONIVA01G25040, ONIVA01G25060, ONIVA01G25090, ONIVA01G25100, ONIVA01G25130, ONIVA01G25140, ONIVA01G25160,
ONIVA01G25190, ONIVA01G25200, ONIVA01G25220, ONIVA01G25230, ONIVA01G25280, ONIVA01G25350, ONIVA01G25390, ONIVA01G25430, ONIVA01G25440, ONIVA01G25450, ONIVA01G25470, ONIVA01G25510, ONIVA01G25520, ONIVA01G25530, ONIVA01G25550, ONIVA01G25560, ONIVA01G25570, ONIVA01G25610, ONIVA01G25620, ONIVA01G25630, ONIVA01G25640, ONIVA01G25670, ONIVA01G25680, ONIVA01G25710, ONIVA01G25750,
ONIVA01G25760, ONIVA01G25780, ONIVA01G25790, ONIVA01G25820, ONIVA01G25830, ONIVA01G25860, ONIVA01G25870, ONIVA01G25890, ONIVA01G25900, ONIVA01G25910, ONIVA01G25920, ONIVA01G25930, ONIVA01G25940, ONIVA01G25950, ONIVA01G25970, ONIVA01G25980, ONIVA01G25990, ONIVA01G26000, ONIVA01G26020, ONIVA01G26070, ONIVA01G26080, ONIVA01G26100, ONIVA01G26130, ONIVA01G26140, ONIVA01G26190,
ONIVA01G26210, ONIVA01G26230, ONIVA01G26250, ONIVA01G26300, ONIVA01G26340, ONIVA01G26350, ONIVA01G26360, ONIVA01G26410, ONIVA01G26440, ONIVA01G26450, ONIVA01G26470, ONIVA01G26500, ONIVA01G26510, ONIVA01G26520, ONIVA01G26530, ONIVA01G26570, ONIVA01G26580, ONIVA01G26590, ONIVA01G26600, ONIVA01G26630, ONIVA01G26640, ONIVA01G26660, ONIVA01G26710, ONIVA01G26740, ONIVA01G26760,
ONIVA01G26770, ONIVA01G26780, ONIVA01G26850, ONIVA01G26940, ONIVA01G26950, ONIVA01G26970, ONIVA01G26980, ONIVA01G26990, ONIVA01G27000, ONIVA01G27050, ONIVA01G27060, ONIVA01G27070, ONIVA01G27110, ONIVA01G27130, ONIVA01G27140, ONIVA01G27150, ONIVA01G27190, ONIVA01G27210, ONIVA01G27230, ONIVA01G27250, ONIVA01G27310, ONIVA01G27320, ONIVA01G27370, ONIVA01G27440, ONIVA01G27580,
ONIVA01G27600, ONIVA01G27610, ONIVA01G27690, ONIVA01G27740, ONIVA01G27790, ONIVA01G27810, ONIVA01G27830, ONIVA01G27840, ONIVA01G27850, ONIVA01G27870, ONIVA01G27890, ONIVA01G27900, ONIVA01G27910, ONIVA01G27980, ONIVA01G28030, ONIVA01G28040, ONIVA01G28100, ONIVA01G28180, ONIVA01G28250, ONIVA01G28260, ONIVA01G28280, ONIVA01G28300, ONIVA01G28310, ONIVA01G28320, ONIVA01G28350,
ONIVA01G28360, ONIVA01G28420, ONIVA01G28450, ONIVA01G28500, ONIVA01G28530, ONIVA01G28570, ONIVA01G28580, ONIVA01G28590, ONIVA01G28610, ONIVA01G28650, ONIVA01G28660, ONIVA01G28670, ONIVA01G28680, ONIVA01G28690, ONIVA01G28710, ONIVA01G28720, ONIVA01G28750, ONIVA01G28780, ONIVA01G28800, ONIVA01G28810, ONIVA01G28820, ONIVA01G28830, ONIVA01G28870, ONIVA01G28890, ONIVA01G28950,
ONIVA01G28960, ONIVA01G28980, ONIVA01G28990, ONIVA01G29020, ONIVA01G29130, ONIVA01G29140, ONIVA01G29220, ONIVA01G29260, ONIVA01G29270, ONIVA01G29290, ONIVA01G29350, ONIVA01G29380, ONIVA01G29410, ONIVA01G29420, ONIVA01G29430, ONIVA01G29440, ONIVA01G29450, ONIVA01G29460, ONIVA01G29470, ONIVA01G29490, ONIVA01G29500, ONIVA01G29540, ONIVA01G29560, ONIVA01G29600, ONIVA01G29620,
ONIVA01G29690, ONIVA01G29700, ONIVA01G29730, ONIVA01G29740, ONIVA01G29750, ONIVA01G29780, ONIVA01G29790, ONIVA01G29800, ONIVA01G29850, ONIVA01G29900, ONIVA01G29910, ONIVA01G29940, ONIVA01G29970, ONIVA01G29990, ONIVA01G30000, ONIVA01G30010, ONIVA01G30020, ONIVA01G30030, ONIVA01G30050, ONIVA01G30070, ONIVA01G30180, ONIVA01G30200, ONIVA01G30210, ONIVA01G30220, ONIVA01G30270,
ONIVA01G30280, ONIVA01G30290, ONIVA01G30330, ONIVA01G30360, ONIVA01G30370, ONIVA01G30410, ONIVA01G30470, ONIVA01G30510, ONIVA01G30580, ONIVA01G30740, ONIVA01G30750, ONIVA01G30780, ONIVA01G30790, ONIVA01G30820, ONIVA01G30870, ONIVA01G30890, ONIVA01G30900, ONIVA01G30930, ONIVA01G30950, ONIVA01G30960, ONIVA01G31020, ONIVA01G31060, ONIVA01G31070, ONIVA01G31150, ONIVA01G31160,
ONIVA01G31190, ONIVA01G31220, ONIVA01G31230, ONIVA01G31240, ONIVA01G31250, ONIVA01G31270, ONIVA01G31290, ONIVA01G31330, ONIVA01G31340, ONIVA01G31360, ONIVA01G31400, ONIVA01G31410, ONIVA01G31460, ONIVA01G31490, ONIVA01G31500, ONIVA01G31510, ONIVA01G31600, ONIVA01G31620, ONIVA01G31660, ONIVA01G31760, ONIVA01G31940, ONIVA01G32020, ONIVA01G32040, ONIVA01G32100, ONIVA01G32130,
ONIVA01G32140, ONIVA01G32170, ONIVA01G32200, ONIVA01G32220, ONIVA01G32240, ONIVA01G32270, ONIVA01G32290, ONIVA01G32330, ONIVA01G32360, ONIVA01G32450, ONIVA01G32490, ONIVA01G32520, ONIVA01G32550, ONIVA01G32580, ONIVA01G32590, ONIVA01G32610, ONIVA01G32660, ONIVA01G32690, ONIVA01G32750, ONIVA01G32790, ONIVA01G32800, ONIVA01G32820, ONIVA01G32840, ONIVA01G32870, ONIVA01G32900,
ONIVA01G32910, ONIVA01G32940, ONIVA01G32950, ONIVA01G33030, ONIVA01G33110, ONIVA01G33140, ONIVA01G33150, ONIVA01G33180, ONIVA01G33250, ONIVA01G33370, ONIVA01G33450, ONIVA01G33490, ONIVA01G33500, ONIVA01G33510, ONIVA01G33520, ONIVA01G33540, ONIVA01G33560, ONIVA01G33610, ONIVA01G33630, ONIVA01G33700, ONIVA01G33720, ONIVA01G33730, ONIVA01G33800, ONIVA01G33820, ONIVA01G33840,
ONIVA01G33890, ONIVA01G33910, ONIVA01G33950, ONIVA01G33960, ONIVA01G34000, ONIVA01G34010, ONIVA01G34070, ONIVA01G34080, ONIVA01G34120, ONIVA01G34160, ONIVA01G34170, ONIVA01G34180, ONIVA01G34200, ONIVA01G34210, ONIVA01G34220, ONIVA01G34230, ONIVA01G34240, ONIVA01G34270, ONIVA01G34300, ONIVA01G34330, ONIVA01G34360, ONIVA01G34370, ONIVA01G34420, ONIVA01G34510, ONIVA01G34530,
ONIVA01G34550, ONIVA01G34570, ONIVA01G34590, ONIVA01G34650, ONIVA01G34660, ONIVA01G34670, ONIVA01G34690, ONIVA01G34700, ONIVA01G34720, ONIVA01G34770, ONIVA01G34790, ONIVA01G34800, ONIVA01G34810, ONIVA01G34820, ONIVA01G34860, ONIVA01G34870, ONIVA01G34880, ONIVA01G35060, ONIVA01G35080, ONIVA01G35090, ONIVA01G35100, ONIVA01G35130, ONIVA01G35170, ONIVA01G35250, ONIVA01G35270,
ONIVA01G35340, ONIVA01G35430, ONIVA01G35460, ONIVA01G35490, ONIVA01G35500, ONIVA01G35520, ONIVA01G35530, ONIVA01G35540, ONIVA01G35560, ONIVA01G35570, ONIVA01G35580, ONIVA01G35590, ONIVA01G35600, ONIVA01G35610, ONIVA01G35640, ONIVA01G35660, ONIVA01G35670, ONIVA01G35700, ONIVA01G35720, ONIVA01G35740, ONIVA01G35750, ONIVA01G35760, ONIVA01G35780, ONIVA01G35790, ONIVA01G35840,
ONIVA01G35860, ONIVA01G35880, ONIVA01G35910, ONIVA01G35920, ONIVA01G36010, ONIVA01G36110, ONIVA01G36170, ONIVA01G36180, ONIVA01G36200, ONIVA01G36210, ONIVA01G36220, ONIVA01G36230, ONIVA01G36250, ONIVA01G36320, ONIVA01G36350, ONIVA01G36370, ONIVA01G36380, ONIVA01G36400, ONIVA01G36420, ONIVA01G36430, ONIVA01G36490, ONIVA01G36510, ONIVA01G36520, ONIVA01G36540, ONIVA01G36550,
ONIVA01G36560, ONIVA01G36570, ONIVA01G36580, ONIVA01G36610, ONIVA01G36630, ONIVA01G36640, ONIVA01G36670, ONIVA01G36710, ONIVA01G36730, ONIVA01G36740, ONIVA01G36750, ONIVA01G36760, ONIVA01G36770, ONIVA01G36790, ONIVA01G36810, ONIVA01G36840, ONIVA01G36850, ONIVA01G36860, ONIVA01G36930, ONIVA01G36950, ONIVA01G36990, ONIVA01G37000, ONIVA01G37020, ONIVA01G37100, ONIVA01G37120,
ONIVA01G37130, ONIVA01G37140, ONIVA01G37160, ONIVA01G37180, ONIVA01G37190, ONIVA01G37210, ONIVA01G37230, ONIVA01G37300, ONIVA01G37310, ONIVA01G37320, ONIVA01G37350, ONIVA01G37360, ONIVA01G37370, ONIVA01G37400, ONIVA01G37420, ONIVA01G37460, ONIVA01G37470, ONIVA01G37520, ONIVA01G37530, ONIVA01G37540, ONIVA01G37560, ONIVA01G37580, ONIVA01G37610, ONIVA01G37620, ONIVA01G37630,
ONIVA01G37640, ONIVA01G37670, ONIVA01G37680, ONIVA01G37690, ONIVA01G37740, ONIVA01G37750, ONIVA01G37770, ONIVA01G37810, ONIVA01G37820, ONIVA01G37850, ONIVA01G37880, ONIVA01G37890, ONIVA01G37910, ONIVA01G37930, ONIVA01G37940, ONIVA01G37960, ONIVA01G38000, ONIVA01G38020, ONIVA01G38030, ONIVA01G38060, ONIVA01G38090, ONIVA01G38120, ONIVA01G38140, ONIVA01G38160, ONIVA01G38170,
ONIVA01G38190, ONIVA01G38220, ONIVA01G38250, ONIVA01G38270, ONIVA01G38370, ONIVA01G38380, ONIVA01G38430, ONIVA01G38470, ONIVA01G38490, ONIVA01G38500, ONIVA01G38520, ONIVA01G38550, ONIVA01G38570, ONIVA01G38650, ONIVA01G38660, ONIVA01G38710, ONIVA01G38750, ONIVA01G38770, ONIVA01G38830, ONIVA01G38870, ONIVA01G38910, ONIVA01G38940, ONIVA01G38980, ONIVA01G38990, ONIVA01G39000,
ONIVA01G39010, ONIVA01G39100, ONIVA01G39130, ONIVA01G39140, ONIVA01G39150, ONIVA01G39280, ONIVA01G39320, ONIVA01G39340, ONIVA01G39370, ONIVA01G39390, ONIVA01G39460, ONIVA01G39500, ONIVA01G39570, ONIVA01G39600, ONIVA01G39630, ONIVA01G39650, ONIVA01G39690, ONIVA01G39720, ONIVA01G39730, ONIVA01G39740, ONIVA01G39750, ONIVA01G39760, ONIVA01G39790, ONIVA01G39800, ONIVA01G39900,
ONIVA01G39910, ONIVA01G39920, ONIVA01G39940, ONIVA01G39960, ONIVA01G39970, ONIVA01G39980, ONIVA01G39990, ONIVA01G40000, ONIVA01G40030, ONIVA01G40040, ONIVA01G40090, ONIVA01G40100, ONIVA01G40110, ONIVA01G40120, ONIVA01G40130, ONIVA01G40160, ONIVA01G40270, ONIVA01G40290, ONIVA01G40310, ONIVA01G40320, ONIVA01G40380, ONIVA01G40410, ONIVA01G40420, ONIVA01G40440, ONIVA01G40470,
ONIVA01G40480, ONIVA01G40520, ONIVA01G40570, ONIVA01G40600, ONIVA01G40620, ONIVA01G40680, ONIVA01G40690, ONIVA01G40710, ONIVA01G40720, ONIVA01G40750, ONIVA01G40780, ONIVA01G40810, ONIVA01G40870, ONIVA01G40900, ONIVA01G40950, ONIVA01G40960, ONIVA01G40970, ONIVA01G40980, ONIVA01G40990, ONIVA01G41000, ONIVA01G41060, ONIVA01G41070, ONIVA01G41080, ONIVA01G41140, ONIVA01G41150,
ONIVA01G41170, ONIVA01G41180, ONIVA01G41190, ONIVA01G41270, ONIVA01G41280, ONIVA01G41290, ONIVA01G41330, ONIVA01G41400, ONIVA01G41430, ONIVA01G41480, ONIVA01G41500, ONIVA01G41520, ONIVA01G41540, ONIVA01G41570, ONIVA01G41590, ONIVA01G41630, ONIVA01G41670, ONIVA01G41680, ONIVA01G41700, ONIVA01G41840, ONIVA01G41850, ONIVA01G41860, ONIVA01G41870, ONIVA01G41910, ONIVA01G41920,
ONIVA01G41950, ONIVA01G41970, ONIVA01G42030, ONIVA01G42050, ONIVA01G42080, ONIVA01G42090, ONIVA01G42110, ONIVA01G42120, ONIVA01G42130, ONIVA01G42160, ONIVA01G42200, ONIVA01G42290, ONIVA01G42300, ONIVA01G42320, ONIVA01G42350, ONIVA01G42360, ONIVA01G42370, ONIVA01G42380, ONIVA01G42420, ONIVA01G42460, ONIVA01G42500, ONIVA01G42510, ONIVA01G42530, ONIVA01G42600, ONIVA01G42620,
ONIVA01G42640, ONIVA01G42700, ONIVA01G42720, ONIVA01G42750, ONIVA01G42770, ONIVA01G42800, ONIVA01G42810, ONIVA01G42860, ONIVA01G42900, ONIVA01G42930, ONIVA01G42950, ONIVA01G43000, ONIVA01G43090, ONIVA01G43100, ONIVA01G43170, ONIVA01G43190, ONIVA01G43200, ONIVA01G43210, ONIVA01G43250, ONIVA01G43260, ONIVA01G43270, ONIVA01G43300, ONIVA01G43310, ONIVA01G43340, ONIVA01G43380

Regulon: ONIVA01G05270 targets
